Organism: Spirodela polyrhiza
Source: MapMan bin assignment (MapMan store resource 545)

I (1):
spipo7g0061000

II (1):
spipo0g0033200

III (2):
spipo17g0041300, spipo1g0028400

MapMan bin: Lipid metabolism > fatty acid metabolism > plastidial fatty acid synthase (ptFAS) system > ketoacyl-ACP synthase (ptKAS) activities
Identifier: 5.1.4.2
Parent bin: Lipid metabolism > fatty acid metabolism > plastidial fatty acid synthase (ptFAS) system
Child terms with annotated genes: Lipid metabolism > fatty acid metabolism > plastidial fatty acid synthase (ptFAS) system > ketoacyl-ACP synthase (ptKAS) activities > ketoacyl-ACP synthase I (1); Lipid metabolism > fatty acid metabolism > plastidial fatty acid synthase (ptFAS) system > ketoacyl-ACP synthase (ptKAS) activities > ketoacyl-ACP synthase II (1); Lipid metabolism > fatty acid metabolism > plastidial fatty acid synthase (ptFAS) system > ketoacyl-ACP synthase (ptKAS) activities > ketoacyl-ACP synthase III (2)
